Ubiquinone biosynthesis in Roseobacter ponti

Class: Cofactor biosynthesis. Proteins placed by automatic annotation (unreviewed entries).

Member: 4-hydroxybenzoate polyprenyltransferase (EC 2.5.1.39). Genes: ubiA (G3256_15620, A0A858SU67)
  all-trans-octaprenyl diphosphate + 4-hydroxybenzoate = 4-hydroxy-3-(all-trans-octaprenyl)benzoate + diphosphate [RHEA:27782]
Member: 2-methoxy-6-polyprenyl-1,4-benzoquinol methylase (EC 2.1.1.201); demethylmenaquinone methyltransferase (EC 2.1.1.163). Genes: ubiE (G3256_18545, A0A858T1C9)
  a 2-methoxy-6-(all-trans-polyprenyl)benzene-1,4-diol + S-adenosyl-L-methionine = a 5-methoxy-2-methyl-3-(all-trans-polyprenyl)benzene-1,4-diol + S-adenosyl-L-homocysteine + H(+) [RHEA:28286]
  a 2-demethylmenaquinol + S-adenosyl-L-methionine = a menaquinol + S-adenosyl-L-homocysteine + H(+) [RHEA:42640]
Member: 3-demethylubiquinol 3-O-methyltransferase (EC 2.1.1.64); 2-polyprenyl-6-hydroxyphenol methylase (EC 2.1.1.222). Genes: ubiG (G3256_00570, A0A858SLL4)
  a 3-demethylubiquinol + S-adenosyl-L-methionine = a ubiquinol + S-adenosyl-L-homocysteine + H(+) [RHEA:44380]
  a 3-(all-trans-polyprenyl)benzene-1,2-diol + S-adenosyl-L-methionine = a 2-methoxy-6-(all-trans-polyprenyl)phenol + S-adenosyl-L-homocysteine + H(+) [RHEA:31411]
Other members. Genes: G3256_01290 (A0A858SPF6), ubiB (G3256_18540, A0A858SWF7), G3256_12970 (A0A858SX37)
